Regulon: Kaladp0101s0013 targets
Species: Kalanchoe laxiflora
Database: PlantRegMap
Method: promoter scan with the factor's binding motif, no further support

Genes with the motif in their promoter (608):
Kaladp0096s0076, Kaladp0050s0190, Kaladp0002s0045, Kaladp0024s0227, Kaladp0038s0086, Kaladp0630s0011, Kaladp0008s0118, Kaladp0045s0325, Kaladp0036s0100, Kaladp0084s0088, Kaladp0098s0012, Kaladp0031s0106, Kaladp0081s0128, Kaladp0191s0003, Kaladp0085s0081, Kaladp0630s0059, Kaladp0070s0045, Kaladp0059s0151, Kaladp0082s0159, Kaladp0018s0140, Kaladp0040s0352, Kaladp0059s0356, Kaladp0011s0380, Kaladp0084s0103, Kaladp0538s0032,
Kaladp0093s0074, Kaladp0001s0091, Kaladp0033s0241, Kaladp0046s0026, Kaladp0674s0126, Kaladp0951s0007, Kaladp0040s0226, Kaladp0074s0015, Kaladp1071s0016, Kaladp0095s0533, Kaladp0008s0543, Kaladp0054s0034, Kaladp0037s0165, Kaladp0011s0010, Kaladp0048s0429, Kaladp0085s0145, Kaladp0032s0100, Kaladp0018s0136, Kaladp0058s0230, Kaladp0076s0069, Kaladp0053s0147, Kaladp0034s0185, Kaladp0090s0016, Kaladp0024s0417, Kaladp0058s0321,
Kaladp0040s0536, Kaladp0053s0309, Kaladp0036s0199, Kaladp0071s0134, Kaladp0053s0482, Kaladp0071s0105, Kaladp0058s0634, Kaladp0037s0071, Kaladp0085s0053, Kaladp0032s0397, Kaladp0071s0098, Kaladp0024s0362, Kaladp0011s0891, Kaladp0062s0180, Kaladp0096s0115, Kaladp0208s0004, Kaladp0019s0009, Kaladp0071s0421, Kaladp0071s0005, Kaladp1295s0001, Kaladp0058s0505, Kaladp0062s0136, Kaladp0010s0141, Kaladp0066s0034, Kaladp0058s0074,
Kaladp0070s0087, Kaladp0066s0062, Kaladp0095s0377, Kaladp0888s0001, Kaladp0060s0280, Kaladp0058s0489, Kaladp0747s0021, Kaladp0094s0095, Kaladp0102s0128, Kaladp0095s0298, Kaladp0094s0020, Kaladp0008s0830, Kaladp0095s0247, Kaladp0100s0027, Kaladp0037s0396, Kaladp0074s0047, Kaladp0076s0327, Kaladp0037s0229, Kaladp0002s0046, Kaladp0036s0177, Kaladp0102s0003, Kaladp0047s0201, Kaladp0068s0357, Kaladp0011s0914, Kaladp0079s0173,
Kaladp0095s0068, Kaladp0024s0924, Kaladp0011s0973, Kaladp0045s0293, Kaladp0001s0153, Kaladp0037s0064, Kaladp0779s0018, Kaladp0418s0024, Kaladp0669s0002, Kaladp0071s0333, Kaladp0070s0046, Kaladp0024s0860, Kaladp1205s0003, Kaladp0001s0064, Kaladp0867s0049, Kaladp0011s0808, Kaladp0011s0562, Kaladp0037s0002, Kaladp0036s0101, Kaladp0085s0131, Kaladp0472s0025, Kaladp0053s0320, Kaladp0086s0048, Kaladp0062s0044, Kaladp0023s0051,
Kaladp0043s0225, Kaladp0029s0030, Kaladp0046s0283, Kaladp0037s0214, Kaladp0011s1094, Kaladp0037s0287, Kaladp0048s0960, Kaladp0032s0261, Kaladp0071s0224, Kaladp0034s0198, Kaladp0001s0065, Kaladp0101s0109, Kaladp0015s0015, Kaladp0095s0007, Kaladp0048s0705, Kaladp0067s0131, Kaladp0011s0558, Kaladp0039s0744, Kaladp0011s0971, Kaladp0020s0090, Kaladp0427s0006, Kaladp0059s0322, Kaladp0032s0191, Kaladp0060s0266, Kaladp0891s0004,
Kaladp0045s0248, Kaladp0071s0227, Kaladp0071s0270, Kaladp0809s0109, Kaladp0039s0543, Kaladp0087s0036, Kaladp0010s0060, Kaladp0080s0085, Kaladp0024s0310, Kaladp0095s0625, Kaladp0008s0448, Kaladp0053s0532, Kaladp0060s0229, Kaladp0062s0060, Kaladp0062s0077, Kaladp0036s0231, Kaladp0059s0239, Kaladp0010s0039, Kaladp0863s0034, Kaladp0046s0291, Kaladp0038s0114, Kaladp0042s0300, Kaladp0037s0226, Kaladp0040s0001, Kaladp0095s0628,
Kaladp0016s0329, Kaladp0050s0312, Kaladp0007s0099, Kaladp0026s0005, Kaladp0071s0220, Kaladp0091s0180, Kaladp0016s0245, Kaladp0099s0060, Kaladp0009s0033, Kaladp0080s0028, Kaladp0012s0002, Kaladp0024s0900, Kaladp0036s0156, Kaladp0058s0113, Kaladp0096s0093, Kaladp0095s0054, Kaladp0029s0108, Kaladp0008s0007, Kaladp0050s0060, Kaladp0515s0012, Kaladp0048s0295, Kaladp0872s0026, Kaladp0043s0204, Kaladp0809s0093, Kaladp0100s0058,
Kaladp0048s0098, Kaladp0011s0439, Kaladp0062s0157, Kaladp0010s0125, Kaladp0089s0011, Kaladp0018s0308, Kaladp0053s0321, Kaladp0037s0218, Kaladp0055s0205, Kaladp0081s0115, Kaladp0058s0115, Kaladp0050s0313, Kaladp0005s0046, Kaladp0089s0021, Kaladp0101s0310, Kaladp0011s0999, Kaladp0048s0289, Kaladp0055s0118, Kaladp0050s0034, Kaladp0036s0063, Kaladp0048s0183, Kaladp0026s0133, Kaladp0018s0129, Kaladp0007s0066, Kaladp0055s0411,
Kaladp0039s0674, Kaladp0081s0235, Kaladp0035s0089, Kaladp0060s0200, Kaladp0045s0198, Kaladp0045s0052, Kaladp0071s0211, Kaladp0011s1171, Kaladp0020s0210, Kaladp0062s0076, Kaladp0023s0014, Kaladp0004s0016, Kaladp0024s0219, Kaladp0018s0007, Kaladp0067s0058, Kaladp0049s0022, Kaladp1228s0009, Kaladp0011s1337, Kaladp0520s0011, Kaladp0089s0043, Kaladp0040s0412, Kaladp0808s0031, Kaladp0085s0073, Kaladp0018s0142, Kaladp0058s0073,
Kaladp0056s0112, Kaladp0046s0208, Kaladp0747s0008, Kaladp0061s0016, Kaladp0081s0187, Kaladp0098s0017, Kaladp0072s0020, Kaladp0011s1279, Kaladp0040s0140, Kaladp0020s0087, Kaladp0060s0169, Kaladp0018s0294, Kaladp0022s0094, Kaladp0098s0088, Kaladp0059s0321, Kaladp0024s0832, Kaladp0081s0114, Kaladp0926s0030, Kaladp0030s0068, Kaladp0095s0725, Kaladp0048s0545, Kaladp0016s0315, Kaladp0045s0300, Kaladp0058s0546, Kaladp0083s0076,
Kaladp0098s0137, Kaladp0012s0032, Kaladp0033s0154, Kaladp0064s0142, Kaladp0040s0375, Kaladp0048s0421, Kaladp0055s0279, Kaladp0016s0132, Kaladp0008s0887, Kaladp0032s0167, Kaladp0095s0205, Kaladp0062s0028, Kaladp0008s0429, Kaladp0087s0132, Kaladp0036s0205, Kaladp0266s0020, Kaladp0045s0201, Kaladp0011s0694, Kaladp0671s0007, Kaladp0069s0047, Kaladp0070s0097, Kaladp0067s0298, Kaladp0047s0114, Kaladp0094s0083, Kaladp0024s0137,
Kaladp0032s0335, Kaladp0577s0018, Kaladp0005s0074, Kaladp0034s0178, Kaladp0090s0070, Kaladp0035s0067, Kaladp0056s0024, Kaladp0042s0265, Kaladp0019s0089, Kaladp0008s0384, Kaladp0050s0349, Kaladp0011s0466, Kaladp0066s0029, Kaladp0809s0138, Kaladp0053s0417, Kaladp0622s0002, Kaladp0046s0205, Kaladp0102s0124, Kaladp0022s0185, Kaladp0042s0016, Kaladp0070s0188, Kaladp0008s0447, Kaladp0045s0533, Kaladp0058s0603, Kaladp0878s0021,
Kaladp0877s0001, Kaladp0060s0361, Kaladp0779s0019, Kaladp0098s0079, Kaladp0060s0149, Kaladp0029s0047, Kaladp0102s0106, Kaladp0008s0351, Kaladp0050s0255, Kaladp0247s0007, Kaladp0040s0319, Kaladp0036s0261, Kaladp0098s0275, Kaladp0013s0031, Kaladp0536s0009, Kaladp0348s0002, Kaladp0016s0240, Kaladp0041s0064, Kaladp0007s0013, Kaladp0053s0684, Kaladp0019s0065, Kaladp0082s0118, Kaladp0011s0012, Kaladp0037s0290, Kaladp0072s0068,
Kaladp0060s0313, Kaladp0042s0187, Kaladp0100s0012, Kaladp0039s0012, Kaladp0050s0172, Kaladp0055s0327, Kaladp0095s0150, Kaladp0493s0007, Kaladp0055s0377, Kaladp0011s0142, Kaladp0048s0506, Kaladp0058s0486, Kaladp0093s0055, Kaladp0037s0277, Kaladp0028s0086, Kaladp0053s0358, Kaladp0060s0394, Kaladp0011s0260, Kaladp0033s0240, Kaladp0498s0003, Kaladp0039s0275, Kaladp0095s0849, Kaladp0011s0330, Kaladp0068s0366, Kaladp0037s0107,
Kaladp0046s0231, Kaladp0048s0004, Kaladp0060s0265, Kaladp0550s0064, Kaladp0068s0040, Kaladp0018s0195, Kaladp0748s0047, Kaladp0058s0424, Kaladp0064s0005, Kaladp0040s0708, Kaladp0075s0049, Kaladp0038s0069, Kaladp0053s0522, Kaladp0067s0219, Kaladp1144s0003, Kaladp0008s0432, Kaladp0060s0460, Kaladp0008s0869, Kaladp0008s0501, Kaladp0008s0126, Kaladp0057s0008, Kaladp0011s1230, Kaladp0029s0174, Kaladp0082s0115, Kaladp0100s0051,
Kaladp0840s0010, Kaladp0008s0416, Kaladp0081s0340, Kaladp0032s0351, Kaladp0011s0514, Kaladp0067s0200, Kaladp0266s0028, Kaladp0520s0012, Kaladp0427s0022, Kaladp0055s0369, Kaladp0053s0378, Kaladp0092s0123, Kaladp0103s0007, Kaladp0080s0089, Kaladp0808s0032, Kaladp0103s0008, Kaladp0063s0016, Kaladp0095s0248, Kaladp0101s0102, Kaladp0069s0062, Kaladp0012s0018, Kaladp0041s0010, Kaladp0664s0001, Kaladp1324s0038, Kaladp0033s0143,
Kaladp0040s0061, Kaladp0011s1238, Kaladp0548s0002, Kaladp0048s0043, Kaladp0172s0027, Kaladp0011s1353, Kaladp0060s0065, Kaladp0018s0148, Kaladp0034s0040, Kaladp0076s0410, Kaladp0042s0374, Kaladp0034s0177, Kaladp0087s0170, Kaladp0550s0019, Kaladp0011s1254, Kaladp0074s0065, Kaladp0032s0017, Kaladp0055s0270, Kaladp0809s0125, Kaladp0070s0061, Kaladp0033s0278, Kaladp0906s0001, Kaladp0058s0083, Kaladp0032s0007, Kaladp0033s0276,
Kaladp0087s0146, Kaladp0032s0205, Kaladp0056s0025, Kaladp0822s0021, Kaladp0039s0711, Kaladp0029s0042, Kaladp0020s0152, Kaladp0003s0026, Kaladp0027s0059, Kaladp0069s0046, Kaladp0096s0152, Kaladp0040s0367, Kaladp0042s0309, Kaladp0092s0022, Kaladp0073s0070, Kaladp0059s0036, Kaladp1277s0006, Kaladp0914s0002, Kaladp0085s0033, Kaladp1078s0001, Kaladp0039s0025, Kaladp0001s0274, Kaladp0011s0424, Kaladp0102s0107, Kaladp0040s0107,
Kaladp0043s0250, Kaladp0096s0073, Kaladp0188s0003, Kaladp0058s0110, Kaladp0081s0323, Kaladp0024s0377, Kaladp0016s0299, Kaladp0036s0035, Kaladp0058s0022, Kaladp0011s0283, Kaladp0010s0130, Kaladp0091s0185, Kaladp0073s0025, Kaladp0060s0304, Kaladp0003s0065, Kaladp0048s0393, Kaladp0033s0223, Kaladp0868s0043, Kaladp0091s0151, Kaladp0050s0331, Kaladp0080s0120, Kaladp0081s0167, Kaladp0062s0141, Kaladp0515s0108, Kaladp0079s0099,
Kaladp0011s0719, Kaladp0058s0125, Kaladp0071s0176, Kaladp0059s0310, Kaladp0040s0693, Kaladp0062s0123, Kaladp0055s0015, Kaladp0756s0011, Kaladp0872s0016, Kaladp0058s0658, Kaladp0036s0287, Kaladp0003s0166, Kaladp0011s1135, Kaladp0055s0456, Kaladp0039s0077, Kaladp0050s0292, Kaladp0022s0143, Kaladp0016s0361, Kaladp1324s0037, Kaladp0022s0222, Kaladp0057s0052, Kaladp0011s1127, Kaladp0058s0076, Kaladp0024s0811, Kaladp0081s0283,
Kaladp0028s0029, Kaladp0011s0515, Kaladp0048s0629, Kaladp0032s0084, Kaladp0001s0159, Kaladp0011s0030, Kaladp0008s0316, Kaladp0011s0512, Kaladp0092s0171, Kaladp0891s0010, Kaladp0002s0023, Kaladp0016s0103, Kaladp0067s0288, Kaladp0102s0058, Kaladp0074s0046, Kaladp0011s1322, Kaladp0076s0341, Kaladp0071s0221, Kaladp0589s0001, Kaladp1319s0001, Kaladp0014s0037, Kaladp0011s1323, Kaladp0053s0149, Kaladp0016s0133, Kaladp0034s0075,
Kaladp0060s0370, Kaladp0079s0186, Kaladp0034s0194, Kaladp0043s0312, Kaladp0084s0008, Kaladp0095s0316, Kaladp0071s0143, Kaladp0008s0630, Kaladp0060s0260, Kaladp0071s0400, Kaladp0031s0121, Kaladp0008s0606, Kaladp0026s0068, Kaladp1141s0005, Kaladp0093s0043, Kaladp0909s0001, Kaladp0048s0288, Kaladp0020s0064, Kaladp0016s0146, Kaladp0517s0010, Kaladp0059s0076, Kaladp0033s0277, Kaladp0048s0722, Kaladp0630s0001, Kaladp0045s0431,
Kaladp0069s0072, Kaladp1138s0001, Kaladp0039s0525, Kaladp0001s0185, Kaladp0711s0001, Kaladp0034s0039, Kaladp0902s0014, Kaladp0496s0015, Kaladp0073s0102, Kaladp0071s0006, Kaladp0606s0019, Kaladp0083s0007, Kaladp0608s0002, Kaladp0024s0086, Kaladp0043s0088, Kaladp0002s0110, Kaladp0001s0284, Kaladp0037s0530, Kaladp0040s0686, Kaladp0868s0033, Kaladp0062s0058, Kaladp0008s0383, Kaladp0095s0385, Kaladp0088s0008, Kaladp0037s0164,
Kaladp0033s0180, Kaladp0039s0438, Kaladp0042s0117, Kaladp0036s0256, Kaladp0032s0241, Kaladp0822s0018, Kaladp0039s0037, Kaladp0053s0548
